Organism: Ceratophyllum demersum
Source: MapMan bin assignment (PLAZA 5.0)

Genes assigned to this bin (1):
- CDE02G2619

MapMan bin: Redox homeostasis > thiol-based redox regulation > thioredoxin activities > plastidial thioredoxin (CDSP32)
Identifier: 10.4.3.10
Parent bin: Redox homeostasis > thiol-based redox regulation > thioredoxin activities
